MapMan bin: RNA processing > mRNA silencing > miRNA pathway > DCL1-HYL1 miRNA biogenesis complex > endoribonuclease component DCL1
Species: Brassica napus
Database: MapMan bin assignment (PLAZA 5.0)
Identifier: 16.9.2.1.1
Parent bin: RNA processing > mRNA silencing > miRNA pathway > DCL1-HYL1 miRNA biogenesis complex

Genes assigned to this bin (2):
- C05p00900
- A10p00870
